Nitrate reduction (assimilation) in Mangrovibacterium marinum

Class: Nitrogen metabolism. Proteins placed by automatic annotation (unreviewed entries).

Member: nitrite reductase (cytochrome; ammonia-forming) (EC 1.7.2.2). Genes: nrfA (C8N47_1445, A0A2T5BQU0)
  6 Fe(III)-[cytochrome c] + NH4(+) + 2 H2O = 6 Fe(II)-[cytochrome c] + nitrite + 8 H(+) [RHEA:13089]
